Organism: Nocardiopsis composta. Proteins placed by automatic annotation (unreviewed entries).

Member: 6-carboxytetrahydropterin synthase (EC 4.1.2.50). Genes: HDA36_003933 (A0A7W8QP22), HDA36_005268 (A0A7W8QRK2)
  7,8-dihydroneopterin 3'-triphosphate + H2O = 6-carboxy-5,6,7,8-tetrahydropterin + triphosphate + acetaldehyde + 2 H(+) [RHEA:27966]

Pathway: 7-cyano-7-deazaguanine biosynthesis (purine metabolism) in Nocardiopsis composta.
